Pathway: Sulfur relay system - Brevibacillus agri
KEGG pathway bagr04122
Organism: Brevibacillus agri (Prokaryotes > Bacteria > Bacilli > Brevibacillus)
Derived from the reference map by orthology, which does not show that the pathway is active here.
Only part of this genome's gene assignments is listed here.
Class: Genetic Information Processing > Folding, sorting and degradation

## Interactions and regulation (reference wiring, genes placed by orthology)
* Key: -> activation, -| inhibition, => induced expression, =| repressed expression, --- binding, -+- dissociation, ..> indirect effect, -/- lost interaction, ... state change.
* BA6348_10350 [iscS]/BA6348_19515 [iscS]/BA6348_21805 [iscS] -> BA6348_17980 [TST]
* BA6348_09945 [moaX] -> BA6348_09945 [moaX]
* BA6348_10350 [iscS]/BA6348_19515 [iscS]/BA6348_21805 [iscS] -> BA6348_10355 [thiI]

## Genes
* BA6348_17980: thiosulfate/3-mercaptopyruvate sulfurtransferase [K01011; EC 2.8.1.1, 2.8.1.2]
* BA6348_10355: tRNA 4-thiouridine(8) synthase ThiI [K03151; EC 2.8.1.4]
* thiS (BA6348_14695): sulfur carrier protein [K03154]
* moaC (BA6348_09965): cyclic pyranopterin monophosphate synthase MoaC [K03637; EC 4.6.1.17]
* BA6348_20820: molybdenum cofactor biosynthesis protein [K03638; EC 2.7.7.75]
* BA6348_18175: GTP 3',8-cyclase MoaA [K03639; EC 4.1.99.22]
* moaA (BA6348_20885): GTP 3',8-cyclase MoaA [K03639; EC 4.1.99.22]
* BA6348_26095: molybdenum cofactor biosynthesis protein [K03831; EC 2.7.7.75]
* BA6348_10350: cysteine desulfurase NifS [K04487; EC 2.8.1.7]
* BA6348_19515: cysteine desulfurase [K04487; EC 2.8.1.7]
* BA6348_21805: cysteine desulfurase DndA [K04487; EC 2.8.1.7]
* BA6348_09945: molybdopterin converting factor [K21142; EC 2.8.1.12]
